Regulon: WALNUT_00005481 targets
Species: Juglans regia
Database: PlantRegMap
Method: promoter scan with the factor's binding motif, no further support

Genes with the motif in their promoter (209):
WALNUT_00000061, WALNUT_00000745, WALNUT_00000878, WALNUT_00001099, WALNUT_00001106, WALNUT_00001179, WALNUT_00001309, WALNUT_00001385, WALNUT_00001440, WALNUT_00002023, WALNUT_00002024, WALNUT_00002075, WALNUT_00002163, WALNUT_00002446, WALNUT_00002454, WALNUT_00002483, WALNUT_00002548, WALNUT_00002552, WALNUT_00002631, WALNUT_00002835, WALNUT_00002985, WALNUT_00003298, WALNUT_00003303, WALNUT_00003411, WALNUT_00003435,
WALNUT_00003923, WALNUT_00004020, WALNUT_00004176, WALNUT_00004233, WALNUT_00004481, WALNUT_00004719, WALNUT_00004877, WALNUT_00005053, WALNUT_00005154, WALNUT_00005189, WALNUT_00005203, WALNUT_00005550, WALNUT_00005670, WALNUT_00005886, WALNUT_00006002, WALNUT_00006053, WALNUT_00006216, WALNUT_00006282, WALNUT_00006343, WALNUT_00006510, WALNUT_00006556, WALNUT_00006638, WALNUT_00007053, WALNUT_00007187, WALNUT_00007257,
WALNUT_00007351, WALNUT_00007391, WALNUT_00007577, WALNUT_00008000, WALNUT_00008063, WALNUT_00008120, WALNUT_00008224, WALNUT_00008245, WALNUT_00008509, WALNUT_00008669, WALNUT_00008836, WALNUT_00008847, WALNUT_00008985, WALNUT_00009140, WALNUT_00009190, WALNUT_00009364, WALNUT_00009484, WALNUT_00009650, WALNUT_00009714, WALNUT_00009733, WALNUT_00009959, WALNUT_00010071, WALNUT_00010075, WALNUT_00010087, WALNUT_00010151,
WALNUT_00010256, WALNUT_00010620, WALNUT_00010727, WALNUT_00010901, WALNUT_00011013, WALNUT_00011535, WALNUT_00011546, WALNUT_00011549, WALNUT_00011563, WALNUT_00011566, WALNUT_00011813, WALNUT_00012389, WALNUT_00012644, WALNUT_00012655, WALNUT_00012985, WALNUT_00012992, WALNUT_00013110, WALNUT_00013276, WALNUT_00013309, WALNUT_00013835, WALNUT_00013892, WALNUT_00014003, WALNUT_00014091, WALNUT_00014197, WALNUT_00014337,
WALNUT_00014674, WALNUT_00014751, WALNUT_00014892, WALNUT_00015177, WALNUT_00015198, WALNUT_00015378, WALNUT_00015396, WALNUT_00015441, WALNUT_00015784, WALNUT_00015974, WALNUT_00016011, WALNUT_00016105, WALNUT_00016338, WALNUT_00016441, WALNUT_00016638, WALNUT_00016937, WALNUT_00016987, WALNUT_00017049, WALNUT_00017108, WALNUT_00017315, WALNUT_00017464, WALNUT_00017537, WALNUT_00017541, WALNUT_00017838, WALNUT_00017908,
WALNUT_00017921, WALNUT_00018356, WALNUT_00018764, WALNUT_00019148, WALNUT_00019149, WALNUT_00019197, WALNUT_00019247, WALNUT_00019524, WALNUT_00019675, WALNUT_00019702, WALNUT_00019942, WALNUT_00020090, WALNUT_00020159, WALNUT_00020195, WALNUT_00020486, WALNUT_00020577, WALNUT_00020800, WALNUT_00020864, WALNUT_00020921, WALNUT_00021404, WALNUT_00021644, WALNUT_00021665, WALNUT_00021934, WALNUT_00022140, WALNUT_00022145,
WALNUT_00022575, WALNUT_00022796, WALNUT_00022904, WALNUT_00023168, WALNUT_00023282, WALNUT_00023285, WALNUT_00023328, WALNUT_00023438, WALNUT_00023480, WALNUT_00023700, WALNUT_00023796, WALNUT_00023803, WALNUT_00023857, WALNUT_00023885, WALNUT_00023938, WALNUT_00024144, WALNUT_00024327, WALNUT_00024447, WALNUT_00024531, WALNUT_00024577, WALNUT_00024660, WALNUT_00024825, WALNUT_00024865, WALNUT_00025127, WALNUT_00025840,
WALNUT_00025857, WALNUT_00025860, WALNUT_00026585, WALNUT_00026697, WALNUT_00026830, WALNUT_00027012, WALNUT_00027331, WALNUT_00027589, WALNUT_00027596, WALNUT_00027617, WALNUT_00027686, WALNUT_00027832, WALNUT_00028006, WALNUT_00028021, WALNUT_00028222, WALNUT_00028247, WALNUT_00028779, WALNUT_00028934, WALNUT_00028967, WALNUT_00029007, WALNUT_00029077, WALNUT_00029647, WALNUT_00029735, WALNUT_00030111, WALNUT_00030716,
WALNUT_00030852, WALNUT_00031046, WALNUT_00031112, WALNUT_00031466, WALNUT_00031811, WALNUT_00031966, WALNUT_00032046, WALNUT_00032069, WALNUT_00032439
